Chlorella Ohadii GEM (fayazsoleymani/c_ohadii_GEM): ascorbate glutathione cycle
Organism: Chlorella ohadii
3 reactions and 4 genes.

1. L-ascorbate peroxidase
   2 L-ascorbate + 2 H+ + hydrogen peroxide -> 2 monodehydroascorbate radical + 2 H2O  (thylakoidPlastid)
   Genes: KAI7836016.1

2. dehydroascorbate reductase, EC 1.8.5.1
   L-dehydro-ascorbate + 2 glutathione -> H+ + L-ascorbate + glutathione disulfide  (endoplasmicReticulum)
   Genes: KAI7845993.1 or KAI7840070.1 or KAI7840866.1

3. L-ascorbate peroxidase
   2 monodehydroascorbate radical -> H+ + L-ascorbate + L-dehydro-ascorbate  (cytoplasm)

Genes: KAI7836016.1, KAI7845993.1, KAI7840070.1, KAI7840866.1